Spermidine biosynthesis in Planococcus massiliensis

Class: Amine and polyamine biosynthesis. Proteins placed by automatic annotation (unreviewed entries).

Sub-pathway: spermidine from putrescine
Step 1 of 1: spermidine synthase (EC 2.5.1.16). Genes: speE (BN1080_00811, A0A098EJB6)
  S-adenosyl 3-(methylsulfanyl)propylamine + putrescine = S-methyl-5'-thioadenosine + spermidine + H(+) [RHEA:12721]
